# Protein translocation > nucleus > nucleocytoplasmic transport

Organism: Helianthus annuus
Source: MapMan bin assignment (PLAZA 5.0)

Protein translocation > nucleus > nucleocytoplasmic transport > nuclear pore complex (NPC) (56):
HanXRQChr01g0009681, HanXRQChr02g0032691, HanXRQChr02g0034961, HanXRQChr02g0049311, HanXRQChr02g0053971, HanXRQChr03g0066311, HanXRQChr03g0067001, HanXRQChr03g0071651, HanXRQChr03g0075241, HanXRQChr03g0080251, HanXRQChr03g0083161, HanXRQChr03g0085181, HanXRQChr03g0088961, HanXRQChr04g0096531, HanXRQChr04g0123471, HanXRQChr04g0123741, HanXRQChr04g0125091, HanXRQChr05g0141141, HanXRQChr06g0168821, HanXRQChr06g0179781, HanXRQChr07g0194411, HanXRQChr07g0195171, HanXRQChr07g0195181, HanXRQChr08g0207671, HanXRQChr08g0212501,
HanXRQChr08g0213121, HanXRQChr08g0217351, HanXRQChr08g0217431, HanXRQChr09g0275881, HanXRQChr09g0277131, HanXRQChr10g0299011, HanXRQChr10g0309261, HanXRQChr10g0314961, HanXRQChr10g0315491, HanXRQChr11g0322911, HanXRQChr11g0329221, HanXRQChr11g0348461, HanXRQChr12g0363231, HanXRQChr12g0364311, HanXRQChr12g0366671, HanXRQChr13g0392111, HanXRQChr13g0402061, HanXRQChr13g0415741, HanXRQChr13g0417701, HanXRQChr14g0446211, HanXRQChr14g0452101, HanXRQChr14g0457301, HanXRQChr14g0459251, HanXRQChr14g0459831, HanXRQChr15g0471901,
HanXRQChr15g0495741, HanXRQChr16g0501211, HanXRQChr16g0530801, HanXRQChr16g0531011, HanXRQChr17g0547761, HanXRQChr17g0555631

Protein translocation > nucleus > nucleocytoplasmic transport > cargo receptor activities (36):
- HanXRQChr01g0021311
- HanXRQChr01g0030161
- HanXRQChr02g0040581
- HanXRQChr02g0049011
- HanXRQChr02g0057091
- HanXRQChr03g0062991
- HanXRQChr03g0073611
- HanXRQChr03g0088411
- HanXRQChr04g0105261
- HanXRQChr04g0110121
- HanXRQChr04g0111491
- HanXRQChr04g0120491
- HanXRQChr05g0152211
- HanXRQChr06g0181481
- HanXRQChr06g0181491
- HanXRQChr08g0225111
- HanXRQChr09g0251541
- HanXRQChr09g0271451
- HanXRQChr09g0276901
- HanXRQChr10g0299271
- HanXRQChr11g0350031
- HanXRQChr11g0353251
- HanXRQChr12g0383171
- HanXRQChr13g0394401
- HanXRQChr13g0397671
- HanXRQChr13g0399551
- HanXRQChr13g0405821
- HanXRQChr14g0438121
- HanXRQChr14g0446631
- HanXRQChr15g0471871
- HanXRQChr15g0475941
- HanXRQChr16g0510451
- HanXRQChr16g0511911
- HanXRQChr16g0513271
- HanXRQChr16g0527621
- HanXRQChr17g0550851

Protein translocation > nucleus > nucleocytoplasmic transport > GTPase (Ran) (5):
HanXRQChr01g0031091, HanXRQChr13g0402771, HanXRQChr11g0353711, HanXRQChr01g0031071, HanXRQChr02g0050791

Protein translocation > nucleus > nucleocytoplasmic transport > Ran-activating protein (Ran-GAP) (5):
- HanXRQChr01g0030201
- HanXRQChr01g0030211
- HanXRQChr01g0030261
- HanXRQChr04g0118261
- HanXRQChr11g0336161

Protein translocation > nucleus > nucleocytoplasmic transport > Ran-activation accessory protein (RanBP1) (3):
HanXRQChr01g0011731, HanXRQChr08g0214081, HanXRQChr08g0229611

Protein translocation > nucleus > nucleocytoplasmic transport > RanGDP-specific nuclear import factor (NTF2) (8):
HanXRQChr01g0003651, HanXRQChr01g0027691, HanXRQChr05g0128711, HanXRQChr09g0256241, HanXRQChr14g0450601, HanXRQChr15g0477301, HanXRQChr15g0486971, HanXRQChr17g0550051

Identifier: 23.5.1
Parent bin: Protein translocation > nucleus
Child terms with annotated genes: Protein translocation > nucleus > nucleocytoplasmic transport > nuclear pore complex (NPC) (56); Protein translocation > nucleus > nucleocytoplasmic transport > cargo receptor activities (36); Protein translocation > nucleus > nucleocytoplasmic transport > GTPase (Ran) (5); Protein translocation > nucleus > nucleocytoplasmic transport > Ran-activating protein (Ran-GAP) (5); Protein translocation > nucleus > nucleocytoplasmic transport > Ran-activation accessory protein (RanBP1) (3); Protein translocation > nucleus > nucleocytoplasmic transport > RanGDP-specific nuclear import factor (NTF2) (8)
